Secondary metabolism

Organism: Nelumbo nucifera
Source: Plant Reactome R-NNU-2744344; GO: secondary metabolite biosynthetic process (GO:0044550)

Inferred computationally, by protein orthology, from the curated rice pathway; names of forms and residue numbers follow that pathway's proteins.

Parent pathway: Metabolism and regulation
Sub-pathways:
- 13-LOX and 13-HPL pathway
- Anthocyanin biosynthesis (delphinidin 3-O-glucoside)
- Anthocyanin biosynthesis (pelargonidin 3-O-glucoside, cyanidin 3-O-glucoside)
- Capsidiol biosynthesis
- Carotenoid biosynthesis
- Coumarin biosynthesis (via 2-coumarate)
- Crocetin biosynthesis
- Divinyl ether biosynthesis II (13-LOX)
- Ent-kaurene biosynthesis
- Flavonoid biosynthesis
- Galactosylcyclitol biosynthesis
- Gentiodelphin biosynthesis
- Geranylgeranyldiphosphate biosynthesis II (plastidic)
- Hydroxycinnamic acid serotonin amides biosynthesis
- Kievitone biosynthesis
- Lactucaxanthin biosynthesis
- Leucodelphinidin biosynthesis
- Leucopelargonidin and leucocyanidin biosynthesis
- Linear furanocoumarin biosynthesis
- Maackiain biosynthesis
- Medicarpin biosynthesis
- Mevalonate pathway
- Momilactone biosynthesis
- Monoterpene biosynthesis
- Myo-inositol biosynthesis
- Oleoresin monoterpene volatiles biosynthesis
- Oleoresin sesquiterpene volatiles biosynthesis
- Oryzalexin A-F biosynthesis
- Oryzalexin S biosynthesis
- Oryzalide A biosynthesis
- Phaseic acid biosynthesis
- Phenylpropanoid biosynthesis, initial reactions
- Phenylpropanoid biosynthesis
- Phytic acid biosynthesis
- Phytyl-PP biosynthesis
- Pinobanksin biosynthesis
- Polyisoprenoid biosynthesis
- Resveratrol biosynthesis
- Salicylate biosynthesis
- Secologanin and strictosidine biosynthesis
- Sterol biosynthesis
- Suberin biosynthesis
- Tricin biosynthesis
- UDP-N-acetylgalactosamine biosynthesis
- Wighteone and luteone biosynthesis

Participating genes (sub-pathways included) (201): NNU_00047-RA, NNU_00179-RA, NNU_00658-RA, NNU_00765-RA, NNU_00880-RA, NNU_01078-RA, NNU_01112-RA, NNU_01123-RA, NNU_01487-RA, NNU_01666-RA, NNU_01825-RA, NNU_01883-RA, NNU_02229-RA, NNU_02459-RA, NNU_02492-RA, NNU_02731-RA, NNU_02744-RA, NNU_02844-RA, NNU_02864-RA, NNU_02893-RA, NNU_02914-RA, NNU_03130-RA, NNU_03224-RA, NNU_03374-RA, NNU_03558-RA, NNU_03569-RA, NNU_03827-RA, NNU_03837-RA, NNU_04022-RA, NNU_04352-RA, NNU_04498-RA, NNU_04767-RA, NNU_04784-RA, NNU_04847-RA, NNU_05041-RA, NNU_05129-RA, NNU_05857-RA, NNU_05994-RA, NNU_05999-RA, NNU_06033-RA, NNU_06036-RA, NNU_06170-RA, NNU_06221-RA, NNU_06226-RA, NNU_06241-RA, NNU_06496-RA, NNU_06503-RA, NNU_06561-RA, NNU_06576-RA, NNU_06733-RA, NNU_06738-RA, NNU_06777-RA, NNU_07154-RA, NNU_07278-RA, NNU_07402-RA, NNU_08021-RA, NNU_08026-RA, NNU_08076-RA, NNU_08830-RA, NNU_08911-RA, NNU_09016-RA, NNU_09500-RA, NNU_09688-RA, NNU_09790-RA, NNU_09791-RA, NNU_09935-RA, NNU_10145-RA, NNU_10203-RA, NNU_10600-RA, NNU_10723-RA, NNU_11096-RA, NNU_11105-RA, NNU_11364-RA, NNU_11556-RA, NNU_11606-RA, NNU_11607-RA, NNU_11610-RA, NNU_11611-RA, NNU_11703-RA, NNU_11780-RA, NNU_11792-RA, NNU_11873-RA, NNU_12048-RA, NNU_12126-RA, NNU_12203-RA, NNU_12345-RA, NNU_12597-RA, NNU_12699-RA, NNU_12714-RA, NNU_12731-RA, NNU_12810-RA, NNU_13116-RA, NNU_13362-RA, NNU_13448-RA, NNU_13560-RA, NNU_13657-RA, NNU_13773-RA, NNU_13785-RA, NNU_14075-RA, NNU_14336-RA, NNU_14438-RA, NNU_14442-RA, NNU_14758-RA, NNU_14955-RA, NNU_15042-RA, NNU_15045-RA, NNU_15076-RA, NNU_15352-RA, NNU_15390-RA, NNU_15423-RA, NNU_15533-RA, NNU_15610-RA, NNU_15845-RA, NNU_15982-RA, NNU_16094-RA, NNU_16100-RA, NNU_16497-RA, NNU_16537-RA, NNU_16723-RA, NNU_16743-RA, NNU_16744-RA, NNU_16748-RA, NNU_16749-RA, NNU_16841-RA, NNU_17331-RA, NNU_17849-RA, NNU_18341-RA, NNU_18348-RA, NNU_18833-RA, NNU_18930-RA, NNU_19008-RA, NNU_19042-RA, NNU_19316-RA, NNU_19405-RA, NNU_19521-RA, NNU_19543-RA, NNU_19606-RA, NNU_19800-RA, NNU_19804-RA, NNU_19855-RA, NNU_20061-RA, NNU_20090-RA, NNU_20219-RA, NNU_20421-RA, NNU_20465-RA, NNU_20538-RA, NNU_20569-RA, NNU_20702-RA, NNU_21062-RA, NNU_21321-RA, NNU_21347-RA, NNU_21387-RA, NNU_21759-RA, NNU_21822-RA, NNU_22068-RA, NNU_22113-RA, NNU_22127-RA, NNU_22334-RA, NNU_22358-RA, NNU_22438-RA, NNU_22559-RA, NNU_22606-RA, NNU_22838-RA, NNU_22844-RA, NNU_22870-RA, NNU_23025-RA, NNU_23085-RA, NNU_23128-RA, NNU_23358-RA, NNU_23365-RA, NNU_23399-RA, NNU_23798-RA, NNU_23912-RA, NNU_23963-RA, NNU_23995-RA, NNU_24053-RA, NNU_24172-RA, NNU_24191-RA, NNU_24259-RA, NNU_24387-RA, NNU_24559-RA, NNU_24570-RA, NNU_24685-RA, NNU_24753-RA, NNU_24788-RA, NNU_25045-RA, NNU_25087-RA, NNU_25348-RA, NNU_25379-RA, NNU_25382-RA, NNU_25477-RA, NNU_25518-RA, NNU_25594-RA, NNU_26012-RA, NNU_26070-RA, NNU_26100-RA, NNU_26488-RA, NNU_26557-RA, NNU_26588-RA, NNU_26651-RA, NNU_26669-RA